Citrate cycle (TCA cycle) - Caldicellulosiruptor naganoensis
KEGG pathway cnag00020
Organism: Caldicellulosiruptor naganoensis (Prokaryotes > Bacteria > other Bacillota > Caldicellulosiruptor)
The steps and any description are KEGG's general ones. This genome's genes are matched to them by orthology.
Only part of this genome's gene assignments is listed here.
Class: Metabolism > Carbohydrate metabolism

The citrate cycle (TCA cycle, Krebs cycle) is an important aerobic pathway for the final steps of the oxidation of carbohydrates and fatty acids. The cycle starts with acetyl-CoA, the activated form of acetate, derived from glycolysis and pyruvate oxidation for carbohydrates and from beta oxidation of fatty acids. The two-carbon acetyl group in acetyl-CoA is transferred to the four-carbon compound of oxaloacetate to form the six-carbon compound of citrate. In a series of reactions two carbons in citrate are oxidized to CO2 and the reaction pathway supplies NADH for use in the oxidative phosphorylation and other metabolic processes. The pathway also supplies important precursor metabolites including 2-oxoglutarate. At the end of the cycle the remaining four-carbon part is transformed back to oxaloacetate. According to the genome sequence data, many organisms seem to lack genes for the full cycle, but contain genes for specific segments.

## Citrate cycle, first carbon oxidation, oxaloacetate => 2-oxoglutarate (module M00010, complete in this genome)
(1) Oxaloacetate + Acetyl-CoA <=> Citrate. Citrate + CoA <=> Acetyl-CoA + H2O + Oxaloacetate (R00351, EC 2.3.3.3). Catalysed by citrate (Re)-synthase: OTJ99_002069, OTJ99_002115, OTJ99_002304.
(2) Citrate <=> Isocitrate. Citrate <=> cis-Aconitate + H2O (R01325, EC 4.2.1.3). Catalysed by aconitate hydratase A / 2-methylisocitrate dehydratase: OTJ99_002111. Then: Isocitrate <=> cis-Aconitate + H2O (R01900, EC 4.2.1.3). Catalysed by aconitate hydratase A / 2-methylisocitrate dehydratase: OTJ99_002111. Alternatively: Citrate <=> Isocitrate (R01324, EC 4.2.1.3). Catalysed by aconitate hydratase A / 2-methylisocitrate dehydratase: OTJ99_002111.
(3) Isocitrate <=> 2-Oxoglutarate. Isocitrate + NAD+ <=> 2-Oxoglutarate + CO2 + NADH + H+ (R00709, EC 1.1.1.41). Catalysed by isocitrate dehydrogenase (NAD+): OTJ99_002110.

## Citrate cycle (TCA cycle, Krebs cycle) (module M00009, partly present)
(1) Acetyl-CoA + Oxaloacetate <=> Citrate. Reaction R00351 (OTJ99_002069, OTJ99_002115, OTJ99_002304), as in step 1 of module M00010.
(2) Citrate <=> Isocitrate. Reaction R01325 (OTJ99_002111), as in step 2 of module M00010. Then: Reaction R01900 (OTJ99_002111), as in step 2 of module M00010. Alternatively: Reaction R01324 (OTJ99_002111), as in step 2 of module M00010.
(3) Isocitrate <=> 2-Oxoglutarate. Reaction R00709 (OTJ99_002110), as in step 3 of module M00010.
(4) 2-Oxoglutarate + Enzyme N6-(lipoyl)lysine => [Dihydrolipoyllysine-residue succinyltransferase] S-succinyldihydrolipoyllysine. Reaction R00621 then R03316 or R01700.
(5) [Dihydrolipoyllysine-residue succinyltransferase] S-succinyldihydrolipoyllysine <=> Succinyl-CoA + Enzyme N6-(dihydrolipoyl)lysine. Reaction R02570.
(6) Enzyme N6-(dihydrolipoyl)lysine <=> Enzyme N6-(lipoyl)lysine. Reaction R07618.
* Alternative to steps 4-5: 2-Oxoglutarate <=> Succinyl-CoA. 2 Reduced ferredoxin + Succinyl-CoA + CO2 + 2 H+ <=> 2 Oxidized ferredoxin + 2-Oxoglutarate + CoA (R01197, EC 1.2.7.11, 1.2.7.3). Catalysed by 2-oxoglutarate/2-oxoacid ferredoxin oxidoreductase subunit alpha: OTJ99_001733; 2-oxoglutarate/2-oxoacid ferredoxin oxidoreductase subunit beta: OTJ99_001732; 2-oxoglutarate ferredoxin oxidoreductase subunit delta: OTJ99_001734; 2-oxoglutarate ferredoxin oxidoreductase subunit gamma: OTJ99_001731.
(7) Succinyl-CoA <=> Succinate. Reaction R00405 or R00432 or R00727 or R10343.
(8) Succinate <=> Fumarate. Reaction R02164.
(9) Fumarate <=> (S)-Malate. (S)-Malate <=> Fumarate + H2O (R01082, EC 4.2.1.2). Catalysed by fumarate hydratase subunit alpha: OTJ99_002454; fumarate hydratase subunit beta: OTJ99_002123.
(10) (S)-Malate => Oxaloacetate. Reaction R00342 or R00361.

## Further reactions
* Pyruvate <=> Acetyl-CoA. 2 Reduced ferredoxin + Acetyl-CoA + CO2 + 2 H+ <=> 2 Oxidized ferredoxin + Pyruvate + CoA (R01196, EC 1.2.7.1, 1.2.7.11). Catalysed by pyruvate ferredoxin oxidoreductase alpha subunit: OTJ99_001020, porA (OTJ99_001814); pyruvate ferredoxin oxidoreductase beta subunit: OTJ99_001813; pyruvate ferredoxin oxidoreductase delta subunit: OTJ99_001815; pyruvate ferredoxin oxidoreductase gamma subunit: OTJ99_001019, OTJ99_001816; 2-oxoglutarate/2-oxoacid ferredoxin oxidoreductase subunit alpha: OTJ99_001733; 2-oxoglutarate/2-oxoacid ferredoxin oxidoreductase subunit beta: OTJ99_001732.

## Modules complete in this genome
* Citrate cycle, first carbon oxidation, oxaloacetate => 2-oxoglutarate (M00010)
* Pyruvate oxidation, pyruvate => acetyl-CoA (M00307)
